Organism: Bifidobacterium pseudolongum PV8-2. Proteins placed by automatic annotation (unreviewed entries).

Sub-pathway: menaquinol from 1,4-dihydroxy-2-naphthoate
Step 1 of 2: 1,4-dihydroxy-2-naphthoate polyprenyltransferase (EC 2.5.1.74). Genes: menA (AH67_02460, A0A0A7I6R1)
  an all-trans-polyprenyl diphosphate + 1,4-dihydroxy-2-naphthoate + H(+) = a 2-demethylmenaquinol + CO2 + diphosphate [RHEA:26478]

Pathway: menaquinone biosynthesis (quinol/quinone metabolism) in Bifidobacterium pseudolongum PV8-2.
